Lipoprotein biosynthesis (signal peptide cleavage) in Actinotalea bogoriensis 69B4 = DSM 16987

Class: Protein modification. Proteins placed by automatic annotation (unreviewed entries).

Other members. Genes: lspA (N869_14485, A0A0A0C1V3)
